Organism: Spirodela polyrhiza
Source: MapMan bin assignment (MapMan store resource 545)

Genes assigned to this bin (3):
- spipo21g0038500
- spipo4g0078600
- spipo5g0050200

MapMan bin: Vesicle trafficking > multi-pathway trafficking regulation > vesicle tethering > RAB-GTPase activities > D-class RAB GTPase
Identifier: 22.5.2.1.4
Parent bin: Vesicle trafficking > multi-pathway trafficking regulation > vesicle tethering > RAB-GTPase activities
